Paip2
Organism: Mus musculus (translated from human by orthology)
Evidence: text mining, prediction, high-throughput screens or automatic expansion of pathway diagrams; not curated as such by hand
Identifier: Q9D6V8
Protein name: Polyadenylate-binding protein-interacting protein 2

Text-mined or predicted regulation:
- Hif1a (Hypoxia-inducible factor 1-alpha) regulates transcription of Paip2 [HTRIdb, PAZAR, DoRothEA confidence D; PMID 19828020]
- Transcription factors without a cited paper, each regulates transcription of Paip2: Bcl3 [ENCODE-proximal]; Ctcf, E2f4, Ets1, Vdr [PAZAR, DoRothEA confidence D]; Elk1 [ReMap, DoRothEA confidence D]